EMBL GEMs Ottowia thiooxydans DSM 14619: Transport, Inner Membrane (part 1 of 2)
Organism: Ottowia thiooxydans DSM 14619
155 reactions and 108 genes.
The model file names no subsystems; reactions are grouped by the subsystem or pathway that their identifiers have in BiGG, VMH, KEGG or MetaCyc, so a group may be only a fragment of its pathway.

reaction | equation | compartment | EC | gene rule | PMID
2-Acyl-sn-glycero-3-phosphatidate (n-C12:0) transporter via facilitated diffusion (periplasm) | 2-dodecanoyl-sn-glycerol 3-phosphate [periplasm] => 2-dodecanoyl-sn-glycerol 3-phosphate [cytosol] | several | - | WP_028604721.1 or WP_051236820.1 | -
2-Acyl-sn-glycero-3-phosphatidate (n-C14:0) transporter via facilitated diffusion (periplasm) | 2-tetradecanoyl-sn-glycerol 3-phosphate [periplasm] => 2-tetradecanoyl-sn-glycerol 3-phosphate [cytosol] | several | - | WP_028604721.1 or WP_051236820.1 | -
2-Acyl-sn-glycero-3-phosphatidate (n-C14:1) transporter via facilitated diffusion (periplasm) | 2-tetradec-7-enoyl-sn-glycerol 3-phosphate [periplasm] => 2-tetradec-7-enoyl-sn-glycerol 3-phosphate [cytosol] | several | - | WP_028604721.1 or WP_051236820.1 | -
2-Acyl-sn-glycero-3-phosphatidate (n-C16:0) transporter via facilitated diffusion (periplasm) | 2-hexadecanoyl-sn-glycerol 3-phosphate [periplasm] => 2-hexadecanoyl-sn-glycerol 3-phosphate [cytosol] | several | - | WP_028604721.1 or WP_051236820.1 | -
2-Acyl-sn-glycero-3-phosphatidate (n-C16:1) transporter via facilitated diffusion (periplasm) | 2-hexadec-9-enoyl-sn-glycerol 3-phosphate [periplasm] => 2-hexadec-9-enoyl-sn-glycerol 3-phosphate [cytosol] | several | - | WP_028604721.1 or WP_051236820.1 | -
2-Acyl-sn-glycero-3-phosphatidate (n-C18:0) transporter via facilitated diffusion (periplasm) | 2-octadecanoyl-sn-glycerol 3-phosphate [periplasm] => 2-octadecanoyl-sn-glycerol 3-phosphate [cytosol] | several | - | WP_028604721.1 or WP_051236820.1 | -
2-Acyl-sn-glycero-3-phosphatidate (n-C18:1) transporter via facilitated diffusion (periplasm) | 2-octadec-11-enoyl-sn-glycerol 3-phosphate [periplasm] => 2-octadec-11-enoyl-sn-glycerol 3-phosphate [cytosol] | several | - | WP_028604721.1 or WP_051236820.1 | -
2-Acyl-sn-glycero-3-phosphoethanolamine (n-C12:0) transporter via facilitated diffusion (periplasm) | 2-Acyl-sn-glycero-3-phosphoethanolamine (n-C12:0) [periplasm] => 2-Acyl-sn-glycero-3-phosphoethanolamine (n-C12:0) [cytosol] | several | - | WP_028604721.1 or WP_051236820.1 | -
2-Acyl-sn-glycero-3-phosphoethanolamine (n-C14:0) transporter via facilitated diffusion (periplasm) | 2-Acyl-sn-glycero-3-phosphoethanolamine (n-C14:0) [periplasm] => 2-Acyl-sn-glycero-3-phosphoethanolamine (n-C14:0) [cytosol] | several | - | WP_028604721.1 or WP_051236820.1 | -
2-Acyl-sn-glycero-3-phosphoethanolamine (n-C14:1) transporter via facilitated diffusion (periplasm) | 2-Acyl-sn-glycero-3-phosphoethanolamine (n-C14:1) [periplasm] => 2-Acyl-sn-glycero-3-phosphoethanolamine (n-C14:1) [cytosol] | several | - | WP_028604721.1 or WP_051236820.1 | -
2-Acyl-sn-glycero-3-phosphoethanolamine (n-C16:0) transporter via facilitated diffusion (periplasm) | 2-Acyl-sn-glycero-3-phosphoethanolamine (n-C16:0) [periplasm] => 2-Acyl-sn-glycero-3-phosphoethanolamine (n-C16:0) [cytosol] | several | - | WP_028604721.1 or WP_051236820.1 | -
2-Acyl-sn-glycero-3-phosphoethanolamine (n-C16:1) transporter via facilitated diffusion (periplasm) | 2-Acyl-sn-glycero-3-phosphoethanolamine (n-C16:1) [periplasm] => 2-Acyl-sn-glycero-3-phosphoethanolamine (n-C16:1) [cytosol] | several | - | WP_028604721.1 or WP_051236820.1 | -
2-Acyl-sn-glycero-3-phosphoethanolamine (n-C18:0) transporter via facilitated diffusion (periplasm) | 2-Acyl-sn-glycero-3-phosphoethanolamine (n-C18:0) [periplasm] => 2-Acyl-sn-glycero-3-phosphoethanolamine (n-C18:0) [cytosol] | several | - | WP_028604721.1 or WP_051236820.1 | -
2-Acyl-sn-glycero-3-phosphoethanolamine (n-C18:1) transporter via facilitated diffusion (periplasm) | 2-Acyl-sn-glycero-3-phosphoethanolamine (n-C18:1) [periplasm] => 2-Acyl-sn-glycero-3-phosphoethanolamine (n-C18:1) [cytosol] | several | - | WP_028604721.1 or WP_051236820.1 | -
2-Acyl-sn-glycero-3-phosphoglycerol (n-C12:0) transporter via facilitated diffusion (periplasm) | 2-Acyl-sn-glycero-3-phosphoglycerol (n-C12:0) [periplasm] => 2-Acyl-sn-glycero-3-phosphoglycerol (n-C12:0) [cytosol] | several | - | WP_028604721.1 or WP_051236820.1 | -
2-Acyl-sn-glycero-3-phosphoglycerol (n-C14:0) transporter via facilitated diffusion (periplasm) | 2-Acyl-sn-glycero-3-phosphoglycerol (n-C14:0) [periplasm] => 2-Acyl-sn-glycero-3-phosphoglycerol (n-C14:0) [cytosol] | several | - | WP_028604721.1 or WP_051236820.1 | -
2-Acyl-sn-glycero-3-phosphoglycerol (n-C14:1) transporter via facilitated diffusion (periplasm) | 2-Acyl-sn-glycero-3-phosphoglycerol (n-C14:1) [periplasm] => 2-Acyl-sn-glycero-3-phosphoglycerol (n-C14:1) [cytosol] | several | - | WP_028604721.1 or WP_051236820.1 | -
2-Acyl-sn-glycero-3-phosphoglycerol (n-C16:0) transporter via facilitated diffusion (periplasm) | 2-Acyl-sn-glycero-3-phosphoglycerol (n-C16:0) [periplasm] => 2-Acyl-sn-glycero-3-phosphoglycerol (n-C16:0) [cytosol] | several | - | WP_028604721.1 or WP_051236820.1 | -
2-Acyl-sn-glycero-3-phosphoglycerol (n-C16:1) transporter via facilitated diffusion (periplasm) | 2-Acyl-sn-glycero-3-phosphoglycerol (n-C16:1) [periplasm] => 2-Acyl-sn-glycero-3-phosphoglycerol (n-C16:1) [cytosol] | several | - | WP_028604721.1 or WP_051236820.1 | -
2-Acyl-sn-glycero-3-phosphoglycerol (n-C18:0) transporter via facilitated diffusion (periplasm) | 2-Acyl-sn-glycero-3-phosphoglycerol (n-C18:0) [periplasm] => 2-Acyl-sn-glycero-3-phosphoglycerol (n-C18:0) [cytosol] | several | - | WP_028604721.1 or WP_051236820.1 | -
2-Acyl-sn-glycero-3-phosphoglycerol (n-C18:1) transporter via facilitated diffusion (periplasm) | 2-Acyl-sn-glycero-3-phosphoglycerol (n-C18:1) [periplasm] => 2-Acyl-sn-glycero-3-phosphoglycerol (n-C18:1) [cytosol] | several | - | WP_028604721.1 or WP_051236820.1 | -
D Glycerate 2 phosphate phosphate antiporter periplasm | Phosphate [cytosol] + D-Glycerate 2-phosphate [periplasm] => D-Glycerate 2-phosphate [cytosol] + Phosphate [periplasm] | several | - | - | -
3,4DHBZ1t LPAREN pp RPAREN | H+ [periplasm] + 3,4-Dihydroxybenzoate [periplasm] <=> H+ [cytosol] + 3,4-Dihydroxybenzoate [cytosol] | several | - | WP_051236803.1 | -
DHCINM transport via diffusion   periplasm | 3,4-Dihydroxy-trans-cinnamate [periplasm] <=> 3,4-Dihydroxy-trans-cinnamate [cytosol] | several | - | - | -
H+/Isovalerate symport (periplasm) | H+ [periplasm] + 3-Methylbutanoic acid [periplasm] => H+ [cytosol] + 3-Methylbutanoic acid [cytosol] | several | - | WP_084651711.1 | -
Na+/Isovalerate symport (periplasm) | Sodium [periplasm] + 3-Methylbutanoic acid [periplasm] => Sodium [cytosol] + 3-Methylbutanoic acid [cytosol] | several | - | WP_084651711.1 | -
3 Phospho D glycerate phosphate antiporter periplasm | Phosphate [cytosol] + 3-Phospho-D-glycerate [periplasm] => 3-Phospho-D-glycerate [cytosol] + Phosphate [periplasm] | several | - | - | -
4 hydroxyphenylacetate transport in via proton symport periplasm | H+ [periplasm] + 4-Hydroxyphenylacetate [periplasm] => H+ [cytosol] + 4-Hydroxyphenylacetate [cytosol] | several | - | WP_028601062.1 | -
Cisaconitate transport periplasm | Cis-Aconitate [periplasm] => Cis-Aconitate [cytosol] | several | - | - | -
Acetate reversible transport via proton symport (periplasm) | Acetate [periplasm] + H+ [periplasm] <=> Acetate [cytosol] + H+ [cytosol] | several | - | WP_084651711.1 | -
Na+/Acetate symport (periplasm) | Acetate [periplasm] + Sodium [periplasm] <=> Acetate [cytosol] + Sodium [cytosol] | several | - | WP_084651711.1 | -
D-alanyl-D-alanine (DalaDala) transport via ABC system (periplasm) | ATP [cytosol] + H2O [cytosol] + D-Alanyl-D-alanine [periplasm] => ADP [cytosol] + D-Alanyl-D-alanine [cytosol] + H+ [cytosol] + Phosphate [cytosol] | several | - | (WP_028601484.1 and WP_028602692.1 and WP_028602693.1 and WP_028602694.1 and WP_051236021.1) or (WP_028601883.1 and WP_028604239.1 and WP_036594504.1 and WP_051237185.1 and WP_084652087.1) or (WP_028602552.1 and WP_028604239.1 and WP_036594504.1 and WP_051237185.1 and WP_084652087.1) or (WP_028602554.1 and WP_028602691.1 and WP_028602693.1 and WP_028602694.1 and WP_028604814.1) or (WP_028602691.1 and WP_028602692.1 and WP_028602693.1 and WP_028602694.1 and WP_051236021.1) | -
L-arginine transport via ABC system (periplasm) | ATP [cytosol] + H2O [cytosol] + L-Arginine [periplasm] => ADP [cytosol] + L-Arginine [cytosol] + H+ [cytosol] + Phosphate [cytosol] | several | 3.6.3.21 | WP_028601149.1 and WP_028601150.1 and WP_028601151.1 and WP_028601152.1 | -
Arginine/ornithine antiporter (periplasm) | Ornithine [cytosol] + L-Arginine [periplasm] <=> L-Arginine [cytosol] + Ornithine [periplasm] | several | - | WP_028602976.1 | -
Arsenite efflux via ATP hydrolysis (periplasm) | Arsenite [cytosol] + ATP [cytosol] + H2O [cytosol] => ADP [cytosol] + H+ [cytosol] + Phosphate [cytosol] + Arsenite [periplasm] | several | 3.6.3.16 | WP_028603477.1 | -
Arsenate reversible transport via symport (periplasm) | H+ [periplasm] + Arsenate [periplasm] <=> Arsenate [cytosol] + H+ [cytosol] | several | - | WP_028605079.1 | -
L-aspartate transport via ABC system (periplasm) | ATP [cytosol] + H2O [cytosol] + L-Aspartate [periplasm] => ADP [cytosol] + L-Aspartate [cytosol] + H+ [cytosol] + Phosphate [cytosol] | several | 3.6.3.21 | (WP_028601149.1 and WP_028601150.1 and WP_028601151.1 and WP_028601152.1) or (WP_028601790.1 and WP_028601791.1 and WP_028604916.1 and WP_028605848.1) or (WP_028603338.1 and WP_028604914.1 and WP_028604916.1 and WP_028605848.1) | -
Butanesulfonate transport via ABC system (periplasm) | ATP [cytosol] + H2O [cytosol] + Butanesulfonate [periplasm] => ADP [cytosol] + Butanesulfonate [cytosol] + H+ [cytosol] + Phosphate [cytosol] | several | - | (WP_036594082.1 and WP_084652440.1 and WP_084652471.1) or (WP_036594486.1 and WP_036596888.1 and WP_084652473.1) | -
Butyrate transport via proton symport, reversible (periplasm) | Butyrate (n-C4:0) [periplasm] + H+ [periplasm] <=> Butyrate (n-C4:0) [cytosol] + H+ [cytosol] | several | - | WP_084651711.1 | -
Butyrate transport via sodium symport (periplasm) | Butyrate (n-C4:0) [periplasm] + Sodium [periplasm] => Butyrate (n-C4:0) [cytosol] + Sodium [cytosol] | several | - | WP_084651711.1 | -
Benzoate transport in via proton symport (periplasm) | H+ [periplasm] + Benzoate [periplasm] => H+ [cytosol] + Benzoate [cytosol] | several | - | WP_028602348.1 | -
L-Cysteinylglycine (Cys-Gly) transport via ABC system (periplasm) | ATP [cytosol] + H2O [cytosol] + Cys-Gly [periplasm] => ADP [cytosol] + Cys-Gly [cytosol] + H+ [cytosol] + Phosphate [cytosol] | several | - | (WP_028601484.1 and WP_028602692.1 and WP_028602693.1 and WP_028602694.1 and WP_051236021.1) or (WP_028602554.1 and WP_028602691.1 and WP_028602693.1 and WP_028602694.1 and WP_028604814.1) or (WP_028602691.1 and WP_028602692.1 and WP_028602693.1 and WP_028602694.1 and WP_051236021.1) | -
CO2 transporter via diffusion (periplasm) | CO2 [periplasm] <=> CO2 [cytosol] | several | - | none (spontaneous) | -
Conyferyl alcohol transport via diffusion   periplasm | Coniferol [periplasm] <=> Coniferol [cytosol] | several | - | - | -
L-carnitine transport via ABC system (periplasm) | ATP [cytosol] + H2O [cytosol] + L-Carnitine [periplasm] => ADP [cytosol] + L-Carnitine [cytosol] + H+ [cytosol] + Phosphate [cytosol] | several | - | WP_028601445.1 and WP_028601446.1 and WP_051236000.1 | -
L-carnitine outward transport (H+ antiport) | L-Carnitine [periplasm] + H+ [periplasm] <=> L-Carnitine [cytosol] + H+ [cytosol] | several | - | WP_028601866.1 | -
D-carnitine transport via ABC system (periplasm) | ATP [cytosol] + H2O [cytosol] + D-Carnitine [periplasm] => ADP [cytosol] + D-Carnitine [cytosol] + H+ [cytosol] + Phosphate [cytosol] | several | - | WP_028601445.1 and WP_028601446.1 and WP_051236000.1 | -
D-carnitine outward transport (H+ antiport) | D-Carnitine [periplasm] + H+ [periplasm] <=> D-Carnitine [cytosol] + H+ [cytosol] | several | - | WP_028601866.1 | -
Chromate transport via ABC system (periplasm) | ATP [cytosol] + H2O [cytosol] + Chromate [periplasm] => ADP [cytosol] + H+ [cytosol] + Phosphate [cytosol] + Chromate [cytosol] | several | - | WP_028604737.1 and WP_028604744.1 and WP_028604745.1 and WP_051237356.1 | -
Crotonobetaine transport via ABC system (periplasm) | ATP [cytosol] + H2O [cytosol] + Crotonobetaine [periplasm] => ADP [cytosol] + Crotonobetaine [cytosol] + H+ [cytosol] + Phosphate [cytosol] | several | - | WP_028601445.1 and WP_028601446.1 and WP_051236000.1 | -
Cronobetaine outward transport (H+ antiport) | Crotonobetaine [periplasm] + H+ [periplasm] <=> Crotonobetaine [cytosol] + H+ [cytosol] | several | - | WP_028601866.1 | -
Cyanate transport via proton symport (periplasm) | Cyanate [periplasm] + H+ [periplasm] => Cyanate [cytosol] + H+ [cytosol] | several | - | WP_036594872.1 | -
D-alanine transport in via proton symport (periplasm) | D-Alanine [periplasm] + H+ [periplasm] => D-Alanine [cytosol] + H+ [cytosol] | several | - | - | -
Deoxy D ribose transport via proton symport periplasm | H+ [periplasm] + Deoxyribose [periplasm] <=> H+ [cytosol] + Deoxyribose [cytosol] | several | - | - | -
Ethanesulfonate transport via ABC system (periplasm) | ATP [cytosol] + H2O [cytosol] + Ethanesulfonate [periplasm] => ADP [cytosol] + Ethanesulfonate [cytosol] + H+ [cytosol] + Phosphate [cytosol] | several | - | (WP_028605687.1 and WP_028605689.1 and WP_084652440.1) or (WP_036594082.1 and WP_084652440.1 and WP_084652471.1) or (WP_036594486.1 and WP_036596888.1 and WP_084652473.1) | -
Ethanol reversible transport via diffusion (periplasm) | Ethanol [periplasm] <=> Ethanol [cytosol] | several | - | none (spontaneous) | -
Fatty-acid--CoA ligase (isobutanoate transport via vectoral Co-A coupling) | ATP [cytosol] + CoA [cytosol] + H+ [periplasm] + Isobutyrate [periplasm] => AMP [cytosol] + H+ [cytosol] + Diphosphate [cytosol] + Isobutyryl-CoA [cytosol] | several | - | - | -
Iron (II) transport via ABC system (GTP) (periplasm) | GTP [cytosol] + H2O [cytosol] + Fe2+ [periplasm] => Fe2+ [cytosol] + GDP [cytosol] + H+ [cytosol] + Phosphate [cytosol] | several | - | WP_051236639.1 | -
Iron (III) transport via ABC system (GTP) (periplasm) | GTP [cytosol] + H2O [cytosol] + Fe3+ [periplasm] => Fe3+ [cytosol] + GDP [cytosol] + H+ [cytosol] + Phosphate [cytosol] | several | - | WP_051236639.1 | -
Enterochelin transport2 via ABC system periplasm | ATP [cytosol] + Enterochelin [cytosol] + H2O [cytosol] => ADP [cytosol] + H+ [cytosol] + Phosphate [cytosol] + Enterochelin [periplasm] | several | - | WP_036596126.1 | -
Enterochelin transport (secretion) | Enterochelin [cytosol] + H+ [periplasm] => H+ [cytosol] + Enterochelin [periplasm] | several | - | WP_084652058.1 | -
Formamide transport | Formamide [cytosol] <=> Formamide [periplasm] | several | - | - | -
Formate transport via diffusion (cytoplasm to periplasm) | Formate [cytosol] => Formate [periplasm] | several | - | - | -
Fructose transport via PEP:Pyr PTS (f6p generating) (periplasm) | Phosphoenolpyruvate [cytosol] + D-Fructose [periplasm] => D-Fructose 6-phosphate [cytosol] + Pyruvate [cytosol] | several | - | - | -
Pyruvate reversible transport via proton symport (periplasm) | H+ [periplasm] + Pyruvate [periplasm] <=> H+ [cytosol] + Pyruvate [cytosol] | several | - | WP_084651711.1 | -
Sn-glycerol-3-phosphocholine transport via ABC system (periplasm) | ATP [cytosol] + H2O [cytosol] + Sn-Glycero-3-phosphocholine [periplasm] => ADP [cytosol] + Sn-Glycero-3-phosphocholine [cytosol] + H+ [cytosol] + Phosphate [cytosol] | several | - | (WP_028602000.1 and WP_028602001.1 and WP_028602002.1 and WP_028602003.1) or (WP_028602001.1 and WP_028602002.1 and WP_028602003.1 and WP_028603792.1) | -
Sn-glycerol-3-phosphoethanolamine transport via ABC system (periplasm) | ATP [cytosol] + H2O [cytosol] + Sn-Glycero-3-phosphoethanolamine [periplasm] => ADP [cytosol] + Sn-Glycero-3-phosphoethanolamine [cytosol] + H+ [cytosol] + Phosphate [cytosol] | several | - | (WP_028602000.1 and WP_028602001.1 and WP_028602002.1 and WP_028602003.1) or (WP_028602001.1 and WP_028602002.1 and WP_028602003.1 and WP_028603792.1) | -
Sn-glycerol-3-phosphoglycerol transport via ABC system (periplasm) | ATP [cytosol] + H2O [cytosol] + Glycerophosphoglycerol [periplasm] => ADP [cytosol] + Glycerophosphoglycerol [cytosol] + H+ [cytosol] + Phosphate [cytosol] | several | - | (WP_028602000.1 and WP_028602001.1 and WP_028602002.1 and WP_028602003.1) or (WP_028602001.1 and WP_028602002.1 and WP_028602003.1 and WP_028603792.1) | -
Sn-glycerol-3-phosphoethanolamine transport via ABC system (periplasm) | ATP [cytosol] + H2O [cytosol] + Sn-Glycero-3-phospho-1-inositol [periplasm] => ADP [cytosol] + Sn-Glycero-3-phospho-1-inositol [cytosol] + H+ [cytosol] + Phosphate [cytosol] | several | - | (WP_028602000.1 and WP_028602001.1 and WP_028602002.1 and WP_028602003.1) or (WP_028602001.1 and WP_028602002.1 and WP_028602003.1 and WP_028603792.1) | -
Sn-glycerol-3-phosphoserine transport via ABC system (periplasm) | ATP [cytosol] + H2O [cytosol] + Glycerophosphoserine [periplasm] => ADP [cytosol] + Glycerophosphoserine [cytosol] + H+ [cytosol] + Phosphate [cytosol] | several | - | (WP_028602000.1 and WP_028602001.1 and WP_028602002.1 and WP_028602003.1) or (WP_028602001.1 and WP_028602002.1 and WP_028602003.1 and WP_028603792.1) | -
D-galactose transport in via proton symport (periplasm) | D-Galactose [periplasm] + H+ [periplasm] => D-Galactose [cytosol] + H+ [cytosol] | several | - | WP_084651485.1 | -
D-galacturonate transport via proton symport, reversible (periplasm) | D-Galacturonate [periplasm] + H+ [periplasm] <=> D-Galacturonate [cytosol] + H+ [cytosol] | several | - | WP_028603438.1 | -
D-glucose transport in via proton symport (periplasm) | D-Glucose [periplasm] + H+ [periplasm] => D-Glucose [cytosol] + H+ [cytosol] | several | - | WP_084651485.1 | -
D-glucuronate transport via proton symport, reversible (periplasm) | D-Glucuronate [periplasm] + H+ [periplasm] <=> D-Glucuronate [cytosol] + H+ [cytosol] | several | - | WP_028603438.1 | -
L-glutamate transport via ABC system (periplasm) | ATP [cytosol] + H2O [cytosol] + L-Glutamate [periplasm] => ADP [cytosol] + L-Glutamate [cytosol] + H+ [cytosol] + Phosphate [cytosol] | several | 3.6.3.21 | (WP_028601149.1 and WP_028601150.1 and WP_028601151.1 and WP_028601152.1) or (WP_028601790.1 and WP_028601791.1 and WP_028604916.1 and WP_028605848.1) or (WP_028603338.1 and WP_028604914.1 and WP_028604916.1 and WP_028605848.1) | -
Sn-Glycerol 2-phosphate transport via ABC system (periplasm) | ATP [cytosol] + H2O [cytosol] + Glycerol 2-phosphate [periplasm] => ADP [cytosol] + Glycerol 2-phosphate [cytosol] + H+ [cytosol] + Phosphate [cytosol] | several | - | (WP_028602000.1 and WP_028602001.1 and WP_028602002.1 and WP_028602003.1) or (WP_028602001.1 and WP_028602002.1 and WP_028602003.1 and WP_028603792.1) | -
Sn-Glycerol 3-phosphate transport via ABC system (periplasm) | ATP [cytosol] + H2O [cytosol] + Glycerol 3-phosphate [periplasm] => ADP [cytosol] + Glycerol 3-phosphate [cytosol] + H+ [cytosol] + Phosphate [cytosol] | several | 3.6.3.20 | (WP_028602000.1 and WP_028602001.1 and WP_028602002.1 and WP_028602003.1) or (WP_028602001.1 and WP_028602002.1 and WP_028602003.1 and WP_028603792.1) | -
Glycerol transport via channel (periplasm) | Glycerol [cytosol] <=> Glycerol [periplasm] | several | - | none (spontaneous) | -
Reduced glutathione via ABC system (periplasm) | ATP [cytosol] + H2O [cytosol] + Reduced glutathione [periplasm] => ADP [cytosol] + Reduced glutathione [cytosol] + H+ [cytosol] + Phosphate [cytosol] | several | - | (WP_028602554.1 and WP_028603810.1 and WP_028604819.1 and WP_051236021.1) or (WP_028602908.1 and WP_028603810.1 and WP_028604819.1 and WP_051236021.1) | -
H2O transport via diffusion (periplasm) | H2O [periplasm] <=> H2O [cytosol] | several | - | WP_028601500.1 (can also be spontaneous) | -
Hexanoate transport via proton symport, reversible (periplasm) | H+ [periplasm] + Hexanoate (n-C6:0) [periplasm] <=> H+ [cytosol] + Hexanoate (n-C6:0) [cytosol] | several | - | - | -
L-histidine transport via ABC system (periplasm) | ATP [cytosol] + H2O [cytosol] + L-Histidine [periplasm] => ADP [cytosol] + H+ [cytosol] + L-Histidine [cytosol] + Phosphate [cytosol] | several | 3.6.3.21 | WP_028601149.1 and WP_028601150.1 and WP_028601151.1 and WP_028601152.1 | -
ICITt kt | H+ [periplasm] + Isocitrate [periplasm] <=> H+ [cytosol] + Isocitrate [cytosol] | several | - | - | -
L-isoleucine transport via ABC system (periplasm) | ATP [cytosol] + H2O [cytosol] + L-Isoleucine [periplasm] => ADP [cytosol] + H+ [cytosol] + L-Isoleucine [cytosol] + Phosphate [cytosol] | several | - | (WP_028601149.1 and WP_028601150.1 and WP_028601151.1 and WP_028601152.1) or (WP_028600884.1 and WP_028601806.1 and WP_028605247.1 and WP_028605737.1 and WP_028605738.1) or (WP_028600884.1 and WP_028601806.1 and WP_028605737.1 and WP_028605738.1 and WP_084652488.1) or (WP_028600996.1 and WP_028604340.1 and WP_028604342.1 and WP_028604343.1 and WP_036593164.1) or (WP_028601806.1 and WP_028602254.1 and WP_028604547.1 and WP_028605737.1 and WP_028605738.1) or (WP_028601806.1 and WP_028604547.1 and WP_028605736.1 and WP_028605737.1 and WP_028605738.1) or (WP_028601806.1 and WP_028604550.1 and WP_028605247.1 and WP_028605736.1 and WP_028605737.1) or (WP_028601806.1 and WP_028605736.1 and WP_028605737.1 and WP_028605738.1 and WP_084652488.1) or (WP_028605247.1 and WP_028605736.1 and WP_028605737.1 and WP_028605738.1 and WP_028605739.1) | -